L-histidine biosynthesis in Dimargaris cristalligena

Class: Amino-acid biosynthesis. Proteins placed by automatic annotation (unreviewed entries).

Sub-pathway: L-histidine from 5-phospho-alpha-D-ribose 1-diphosphate
Step 1 of 9: ATP phosphoribosyltransferase (EC 2.4.2.17). Genes: BJ085DRAFT_24715 (A0A4P9ZXK9)
  1-(5-phospho-beta-D-ribosyl)-ATP + diphosphate = 5-phospho-alpha-D-ribose 1-diphosphate + ATP [RHEA:18473]
Step 4 of 9: 1-(5-phosphoribosyl)-5-[(5-phosphoribosylamino)methylideneamino]imidazole-4-carboxamide isomerase (EC 5.3.1.16). Genes: BJ085DRAFT_23737 (A0A4P9ZVC0)
  1-(5-phospho-beta-D-ribosyl)-5-[(5-phospho-beta-D-ribosylamino)methylideneamino]imidazole-4-carboxamide = 5-[(5-phospho-1-deoxy-D-ribulos-1-ylimino)methylamino]-1-(5-phospho-beta-D-ribosyl)imidazole-4-carboxamide [RHEA:15469]
Step 5 of 9: imidazole glycerol-phosphate synthase (EC 4.3.2.10); glutaminase (EC 3.5.1.2). Genes: BJ085DRAFT_15557 (A0A4P9ZPJ4)
  5-[(5-phospho-1-deoxy-D-ribulos-1-ylimino)methylamino]-1-(5-phospho-beta-D-ribosyl)imidazole-4-carboxamide + L-glutamine = D-erythro-1-(imidazol-4-yl)glycerol 3-phosphate + 5-amino-1-(5-phospho-beta-D-ribosyl)imidazole-4-carboxamide + L-glutamate + H(+) [RHEA:24793]
  L-glutamine + H2O = L-glutamate + NH4(+) [RHEA:15889]
Step 6 of 9: imidazoleglycerol-phosphate dehydratase (EC 4.2.1.19). Genes: BJ085DRAFT_23703 (A0A4Q0A432)
  D-erythro-1-(imidazol-4-yl)glycerol 3-phosphate = 3-(imidazol-4-yl)-2-oxopropyl phosphate + H2O [RHEA:11040]
Step 8 of 9: histidinol-phosphatase (EC 3.1.3.15). Genes: BJ085DRAFT_28285 (A0A4P9ZN31)
  L-histidinol phosphate + H2O = L-histidinol + phosphate [RHEA:14465]
Step 9 of 9: histidinol dehydrogenase (EC 1.1.1.23). Genes: BJ085DRAFT_15954 (A0A4P9ZV89)
  L-histidinol + 2 NAD(+) + H2O = L-histidine + 2 NADH + 3 H(+) [RHEA:20641]
